Cell cycle organisation > mitosis and meiosis > chromatin condensation > condensin II complex
Medicago truncatula, MapMan bin assignment (PLAZA 5.0)

Identifier: 13.3.1.3
Parent bin: Cell cycle organisation > mitosis and meiosis > chromatin condensation
Child terms with annotated genes: Cell cycle organisation > mitosis and meiosis > chromatin condensation > condensin II complex > component CAP-D2B (2); Cell cycle organisation > mitosis and meiosis > chromatin condensation > condensin II complex > component CAP-G2 (1); Cell cycle organisation > mitosis and meiosis > chromatin condensation > condensin II complex > component CAP-H2 (1)

Cell cycle organisation > mitosis and meiosis > chromatin condensation > condensin II complex > component CAP-D2B (2):
- Medtr2g436590
- Medtr7g110590

Cell cycle organisation > mitosis and meiosis > chromatin condensation > condensin II complex > component CAP-G2 (1):
Medtr5g015600

Cell cycle organisation > mitosis and meiosis > chromatin condensation > condensin II complex > component CAP-H2 (1):
Medtr2g436080
